Transport in unclassified RF39 Mollicutes (metagenomic species pangenome msp_1157)
Subsystem of Gut microbiome atlas model msp_1157, a genome-scale metabolic model of unclassified RF39 Mollicutes (metagenomic species pangenome msp_1157). It holds 119 reactions.
The model file names no subsystems; reactions are grouped by the subsystem or pathway that their identifiers have in BiGG, VMH, KEGG or MetaCyc, so a group may be only a fragment of its pathway.

1. t_Cl
   Cl- [boundary] <-> Cl- [cytosol]

2. t_Sulfate
   Sulfate [boundary] <-> Sulfate [cytosol]

3. t_Cu2+
   Cu2+ [boundary] <-> Cu2+ [cytosol]

4. t_Mg
   Mg [boundary] <-> Mg [cytosol]

5. t_Ca2+
   Ca2+ [boundary] <-> Ca2+ [cytosol]

6. t_NH3
   NH3 [boundary] <-> NH3 [cytosol]

7. t_H2O
   H2O [boundary] <-> H2O [cytosol]

8. t_Biomass
   Biomass [boundary] <-> Biomass [cytosol]

9. t_D-Lactate
   D-Lactate [boundary] <-> D-Lactate [cytosol]

10. t_Formate
   Formate [boundary] <-> Formate [cytosol]

11. t_L-Lactate
   L-Lactate [boundary] <-> L-Lactate [cytosol]

12. t_Phosphate
   Phosphate [boundary] <-> Phosphate [cytosol]

13. t_Propionate
   Propionate [boundary] <-> Propionate [cytosol]

14. t_O2
   O2 [boundary] <-> O2 [cytosol]

15. t_D-Glucose
   D-Glucose [boundary] <-> D-Glucose [cytosol]

16. t_CO2
   CO2 [boundary] <-> CO2 [cytosol]

17. t_Acetate
   Acetate [boundary] <-> Acetate [cytosol]

18. t_Succinate
   Succinate [boundary] <-> Succinate [cytosol]

19. t_(S,S)-2,3-Butanediol
   (S,S)-2,3-Butanediol [boundary] <-> (S,S)-2,3-Butanediol [cytosol]

20. t_BDOH
   BDOH [boundary] <-> BDOH [cytosol]

21. t_H2S
   H2S [boundary] <-> H2S [cytosol]

22. t_Fe2
   Fe2+ [boundary] <-> Fe2+ [cytosol]

23. t_fe3
   fe3 [boundary] <-> fe3 [cytosol]

24. t_AMP
   AMP [boundary] <-> AMP [cytosol]

25. t_Amylotriose
   Amylotriose [boundary] <-> Amylotriose [cytosol]

26. t_Cytidine
   Cytidine [boundary] <-> Cytidine [cytosol]

27. t_Cytosine
   Cytosine [boundary] <-> Cytosine [cytosol]

28. t_DAlanine
   D-Alanine [boundary] <-> D-Alanine [cytosol]

29. t_Deoxyguanosine
   Deoxyguanosine [boundary] <-> Deoxyguanosine [cytosol]

30. t_Deoxyuridine
   Deoxyuridine [boundary] <-> Deoxyuridine [cytosol]

31. t_DRibose
   D-Ribose [boundary] <-> D-Ribose [cytosol]

32. t_DSerine
   D-Serine [boundary] <-> D-Serine [cytosol]

33. t_Glycerol
   Glycerol [boundary] <-> Glycerol [cytosol]

34. t_GSH
   GSH [boundary] <-> GSH [cytosol]

35. t_Guanine
   Guanine [boundary] <-> Guanine [cytosol]

36. t_H2S2O3
   H2S2O3 [boundary] <-> H2S2O3 [cytosol]

37. t_Heme
   Heme [boundary] <-> Heme [cytosol]

38. t_Homocysteine
   Homocysteine [boundary] <-> Homocysteine [cytosol]

39. t_HYXN
   HYXN [boundary] <-> HYXN [cytosol]

40. t_LAlanine
   L-Alanine [boundary] <-> L-Alanine [cytosol]

41. t_LArabinose
   L-Arabinose [boundary] <-> L-Arabinose [cytosol]

42. t_LArginine
   L-Arginine [boundary] <-> L-Arginine [cytosol]

43. t_LAsparagine
   L-Asparagine [boundary] <-> L-Asparagine [cytosol]

44. t_LAspartate
   L-Aspartate [boundary] <-> L-Aspartate [cytosol]

45. t_LCysteine
   L-Cysteine [boundary] <-> L-Cysteine [cytosol]

46. t_LGlutamate
   L-Glutamate [boundary] <-> L-Glutamate [cytosol]

47. t_LGlutamine
   L-Glutamine [boundary] <-> L-Glutamine [cytosol]

48. t_LHistidine
   L-Histidine [boundary] <-> L-Histidine [cytosol]

49. t_LInositol
   L-Inositol [boundary] <-> L-Inositol [cytosol]

50. t_LIsoleucine
   L-Isoleucine [boundary] <-> L-Isoleucine [cytosol]

51. t_LLeucine
   L-Leucine [boundary] <-> L-Leucine [cytosol]

52. t_LLysine
   L-Lysine [boundary] <-> L-Lysine [cytosol]

53. t_LMethionine
   L-Methionine [boundary] <-> L-Methionine [cytosol]

54. t_LPhenylalanine
   L-Phenylalanine [boundary] <-> L-Phenylalanine [cytosol]

55. t_LThreonine
   L-Threonine [boundary] <-> L-Threonine [cytosol]

56. t_LTryptophan
   L-Tryptophan [boundary] <-> L-Tryptophan [cytosol]

57. t_LTyrosine
   L-Tyrosine [boundary] <-> L-Tyrosine [cytosol]

58. t_LValine
   L-Valine [boundary] <-> L-Valine [cytosol]

59. t_Maltose
   Maltose [boundary] <-> Maltose [cytosol]

60. t_Niacin
   Niacin [boundary] <-> Niacin [cytosol]

61. t_Ornithine
   Ornithine [boundary] <-> Ornithine [cytosol]

62. t_PPi
   PPi [boundary] <-> PPi [cytosol]

63. t_XAN
   XAN [boundary] <-> XAN [cytosol]

64. t_5Deoxyadenosine
   5'-Deoxyadenosine [boundary] <-> 5'-Deoxyadenosine [cytosol]

65. t_Acetoacetate
   Acetoacetate [boundary] <-> Acetoacetate [cytosol]

66. t_CysGly
   Cys-Gly [boundary] <-> Cys-Gly [cytosol]

67. t_Dulcose
   Dulcose [boundary] <-> Dulcose [cytosol]

68. t_Glycine
   Glycine [boundary] <-> Glycine [cytosol]

69. t_Glycolaldehyde
   Glycolaldehyde [boundary] <-> Glycolaldehyde [cytosol]

70. t_LProline
   L-Proline [boundary] <-> L-Proline [cytosol]

71. t_Maltohexaose
   Maltohexaose [boundary] <-> Maltohexaose [cytosol]

72. t_Methanol
   Methanol [boundary] <-> Methanol [cytosol]

73. t_NAcetylDglucosamine
   N-Acetyl-D-glucosamine [boundary] <-> N-Acetyl-D-glucosamine [cytosol]

74. t_Putrescine
   Putrescine [boundary] <-> Putrescine [cytosol]

75. t_Pyridoxal
   Pyridoxal [boundary] <-> Pyridoxal [cytosol]

76. t_Riboflavin
   Riboflavin [boundary] <-> Riboflavin [cytosol]

77. t_Sorbitol
   Sorbitol [boundary] <-> Sorbitol [cytosol]

78. t_Spermidine
   Spermidine [boundary] <-> Spermidine [cytosol]

79. t_Sucrose
   Sucrose [boundary] <-> Sucrose [cytosol]

80. t_Taurine
   Taurine [boundary] <-> Taurine [cytosol]

81. t_Thiamin
   Thiamin [boundary] <-> Thiamin [cytosol]

82. t_Thymidine
   Thymidine [boundary] <-> Thymidine [cytosol]

83. t_Thyminose
   Thyminose [boundary] <-> Thyminose [cytosol]

84. t_Uracil
   Uracil [boundary] <-> Uracil [cytosol]

85. t_Uridine
   Uridine [boundary] <-> Uridine [cytosol]

86. t_Mn2+
   Mn2+ [boundary] <-> Mn2+ [cytosol]

87. t_Fumarate
   Fumarate [boundary] <-> Fumarate [cytosol]

88. t_Adenine
   Adenine [boundary] <-> Adenine [cytosol]

89. t_Nicotinamide
   Nicotinamide [boundary] <-> Nicotinamide [cytosol]

90. t_4-Hydroxybenzoate
   4-Hydroxybenzoate [boundary] <-> 4-Hydroxybenzoate [cytosol]

91. t_Co2+
   Co2+ [boundary] <-> Co2+ [cytosol]

92. t_D-Glutamate
   D-Glutamate [boundary] <-> D-Glutamate [cytosol]

93. t_Chorismate
   Chorismate [boundary] <-> Chorismate [cytosol]

94. t_Folate
   Folate [boundary] <-> Folate [cytosol]

95. t_N-Acetyl-D-mannosamine
   N-Acetyl-D-mannosamine [boundary] <-> N-Acetyl-D-mannosamine [cytosol]

96. t_Siroheme
   Siroheme [boundary] <-> Siroheme [cytosol]

97. t_Ubiquinone-8
   Ubiquinone-8 [boundary] <-> Ubiquinone-8 [cytosol]

98. t_2-Oxobutyrate
   2-Oxobutyrate [boundary] <-> 2-Oxobutyrate [cytosol]

99. t_Neu5Ac
   Neu5Ac [boundary] <-> Neu5Ac [cytosol]

100. t_Glycerol-3-phosphate
   Glycerol-3-phosphate [boundary] <-> Glycerol-3-phosphate [cytosol]

101. t_H+
   H+ [boundary] <-> H+ [cytosol]

102. t_Nicotinamide ribonucleotide
   Nicotinamide ribonucleotide [boundary] <-> Nicotinamide ribonucleotide [cytosol]

103. t_PAN
   PAN [boundary] <-> PAN [cytosol]

104. t_Pyridoxal phosphate
   Pyridoxal phosphate [boundary] <-> Pyridoxal phosphate [cytosol]

105. t_Zn2+
   Zn2+ [boundary] <-> Zn2+ [cytosol]

106. t_1,2-Diacyl-sn-glycerol dioctadecanoyl
   1,2-Diacyl-sn-glycerol dioctadecanoyl [boundary] <-> 1,2-Diacyl-sn-glycerol dioctadecanoyl [cytosol]

107. t_meso-2,6-Diaminopimelate
   meso-2,6-Diaminopimelate [boundary] <-> meso-2,6-Diaminopimelate [cytosol]

108. t_L-Serine
   L-Serine [boundary] <-> L-Serine [cytosol]

109. t_D-Fructose
   D-Fructose [boundary] <-> D-Fructose [cytosol]

110. t_D-Mannose
   D-Mannose [boundary] <-> D-Mannose [cytosol]

111. t_L-Fucose
   L-Fucose [boundary] <-> L-Fucose [cytosol]

112. t_Starch
   Starch [boundary] <-> Starch [cytosol]

113. t_octanoate
   octanoate [boundary] <-> octanoate [cytosol]

114. t_Melibiose
   Melibiose [boundary] <-> Melibiose [cytosol]

115. t_Amylose
   Amylose [boundary] <-> Amylose [cytosol]

116. t_Raffinose_Melitose
   Melitose [boundary] <-> Melitose [cytosol]

117. t_Isovaleric_acid
   Isovaleric acid [boundary] <-> Isovaleric acid [cytosol]

118. t_H2O2
   H2O2 [boundary] <-> H2O2 [cytosol]

119. t_Sulfite
   Sulfite [boundary] <-> Sulfite [cytosol]